Glycerol degradation via glycerol kinase pathway in Sphaeroforma arctica JP610

Class: Polyol metabolism. Proteins placed by automatic annotation (unreviewed entries).

Sub-pathway: sn-glycerol 3-phosphate from glycerol
Step 1 of 1: glycerol kinase (EC 2.7.1.30). Genes: SARC_04552 (A0A0L0G289)
  glycerol + ATP = sn-glycerol 3-phosphate + ADP + H(+) [RHEA:21644]
